7-cyano-7-deazaguanine biosynthesis in Thalassobacillus cyri

Class: Purine metabolism. Proteins placed by automatic annotation (unreviewed entries).

Member: 6-carboxytetrahydropterin synthase (EC 4.1.2.50). Genes: SAMN05421743_11950 (A0A1H4GWY5)
  7,8-dihydroneopterin 3'-triphosphate + H2O = 6-carboxy-5,6,7,8-tetrahydropterin + triphosphate + acetaldehyde + 2 H(+) [RHEA:27966]
Member: 7-carboxy-7-deazaguanine synthase (EC 4.3.99.3). Genes: queE (SAMN05421743_11951, A0A1H4GY80)
  6-carboxy-5,6,7,8-tetrahydropterin + H(+) = 7-carboxy-7-carbaguanine + NH4(+) [RHEA:27974]
Member: 7-cyano-7-deazaguanine synthase (EC 6.3.4.20). Genes: queC (SAMN05421743_11949, A0A1H4GWD0)
  7-carboxy-7-carbaguanine + NH4(+) + 2 ATP = 7-cyano-7-carbaguanine + 2 AMP + 2 diphosphate + 2 H(+) [RHEA:27982]
